Organism: Methanothermus fervidus DSM 2088. Proteins placed by automatic annotation (unreviewed entries).

Sub-pathway: S-adenosyl-L-methionine from L-methionine
Step 1 of 1: methionine adenosyltransferase (EC 2.5.1.6). Genes: mat (Mfer_1116, E3GWE4)
  L-methionine + ATP + H2O = S-adenosyl-L-methionine + phosphate + diphosphate [RHEA:21080]

Not placed at a step:
Member: S-methyl-5'-thioadenosine deaminase (EC 3.5.4.31); adenosine deaminase (EC 3.5.4.4); S-adenosylhomocysteine deaminase (EC 3.5.4.28); 5'-deoxyadenosine deaminase (EC 3.5.4.41). Genes: dadD (Mfer_0705, E3GYX2)
  S-methyl-5'-thioadenosine + H2O + H(+) = S-methyl-5'-thioinosine + NH4(+) [RHEA:25025]
  adenosine + H2O + H(+) = inosine + NH4(+) [RHEA:24408]
  S-adenosyl-L-homocysteine + H2O + H(+) = S-inosyl-L-homocysteine + NH4(+) [RHEA:20716]
  5'-deoxyadenosine + H2O + H(+) = 5'-deoxyinosine + NH4(+) [RHEA:42892]
Member: S-inosyl-L-homocysteine hydrolase (EC 3.13.1.9). Genes: Mfer_0970 (E3GW01)
  S-inosyl-L-homocysteine + H2O = L-homocysteine + inosine [RHEA:59828]

Pathway: S-adenosyl-L-methionine biosynthesis (amino-acid biosynthesis) in Methanothermus fervidus DSM 2088.
